Selenocysteinyl-tRNA(Sec) biosynthesis in Streptomyces violaceusniger

Class: Aminoacyl-tRNA biosynthesis. Proteins placed by automatic annotation (unreviewed entries).

Sub-pathway: L-seryl-tRNA(Sec) from L-serine and tRNA(Sec)
Step 1 of 1: serine--tRNA ligase (EC 6.1.1.11). Genes: serS (SVIO_055840, A0A4D4L057)
  tRNA(Ser) + L-serine + ATP = L-seryl-tRNA(Ser) + AMP + diphosphate + H(+) [RHEA:12292]
  tRNA(Sec) + L-serine + ATP = L-seryl-tRNA(Sec) + AMP + diphosphate + H(+) [RHEA:42580]
